Pathway: Ubiquinone and other terpenoid-quinone biosynthesis - Achromobacter veterisilvae
KEGG pathway avh00130
Organism: Achromobacter veterisilvae (Prokaryotes > Bacteria > Betaproteobacteria > Achromobacter)
Genes are placed on KEGG's reference pathway by orthology. The organism may not use every step.
Only part of this genome's gene assignments is listed here.
Class: Metabolism > Metabolism of cofactors and vitamins

Ubiquinone biosynthesis, prokaryotes, chorismate (+ polyprenyl-PP) => ubiquinol (module M00117, complete in this genome)
1) Chorismate <=> 4-Hydroxybenzoate. Reaction R01302.
2) 4-Hydroxybenzoate + all-trans-Polyprenyl diphosphate => 4-Hydroxy-3-polyprenylbenzoate. all-trans-Polyprenyl diphosphate + 4-Hydroxybenzoate <=> 4-Hydroxy-3-polyprenylbenzoate + Diphosphate (R05000, EC 2.5.1.39). Catalysed by 4-hydroxybenzoate polyprenyltransferase: ubiA (WHX56_03980).
3) 4-Hydroxy-3-polyprenylbenzoate => 2-Polyprenylphenol. 2-Polyprenylphenol + CO2 <=> 4-Hydroxy-3-polyprenylbenzoate (R04985, EC 4.1.1.98). Catalysed by 4-hydroxy-3-polyprenylbenzoate decarboxylase: ubiD (WHX56_28145).
4) 2-Polyprenylphenol => 2-Polyprenyl-6-hydroxyphenol. Reaction R08768.
5) 2-Polyprenyl-6-hydroxyphenol => 2-Polyprenyl-6-methoxyphenol. 2-Polyprenyl-6-hydroxyphenol + S-Adenosyl-L-methionine <=> 2-Polyprenyl-6-methoxyphenol + S-Adenosyl-L-homocysteine (R08769, EC 2.1.1.222). Catalysed by 2-polyprenyl-6-hydroxyphenyl methylase / 3-demethylubiquinone-9 3-methyltransferase: ubiG (WHX56_12775).
6) 2-Polyprenyl-6-methoxyphenol => 2-Methoxy-6-all-trans-polyprenyl-1,4-benzoquinol. 2-Polyprenyl-6-methoxyphenol + Oxygen <=> 2-Methoxy-6-all-trans-polyprenyl-1,4-benzoquinol + H2O (R12658, EC 1.14.13.-). Catalysed by 2-octaprenyl-6-methoxyphenol hydroxylase: WHX56_10010.
7) 2-Methoxy-6-all-trans-polyprenyl-1,4-benzoquinol => 5-Methoxy-2-methyl-3-(all-trans-polyprenyl)benzene-1,4-diol. S-Adenosyl-L-methionine + 2-Methoxy-6-all-trans-polyprenyl-1,4-benzoquinol <=> S-Adenosyl-L-homocysteine + 5-Methoxy-2-methyl-3-(all-trans-polyprenyl)benzene-1,4-diol (R09737, EC 2.1.1.201). Catalysed by demethylmenaquinone methyltransferase / 2-methoxy-6-polyprenyl-1,4-benzoquinol methylase: ubiE (WHX56_07350).
8) 5-Methoxy-2-methyl-3-(all-trans-polyprenyl)benzene-1,4-diol => 3-Demethylubiquinol. Reaction R12067.
9) 3-Demethylubiquinol => Ubiquinol. S-Adenosyl-L-methionine + 3-Demethylubiquinol <=> S-Adenosyl-L-homocysteine + Ubiquinol (R12657, EC 2.1.1.64). Catalysed by 2-polyprenyl-6-hydroxyphenyl methylase / 3-demethylubiquinone-9 3-methyltransferase: ubiG.

Further reactions
* Demethylmenaquinol => Menaquinol. Demethylmenaquinol + S-Adenosyl-L-methionine <=> Menaquinol + S-Adenosyl-L-homocysteine (R09736, EC 2.1.1.163). Catalysed by demethylmenaquinone methyltransferase / 2-methoxy-6-polyprenyl-1,4-benzoquinol methylase: ubiE.
* 2-Polyprenyl-6-methoxyphenol + Oxygen <=> 2-Polyprenyl-6-methoxy-1,4-benzoquinone + H2O (R08773, EC 1.14.13.-). Catalysed by 2-octaprenyl-6-methoxyphenol hydroxylase: WHX56_10010.
* 2-Polyprenyl-6-methoxy-1,4-benzoquinone + S-Adenosyl-L-methionine <=> 2-Polyprenyl-3-methyl-6-methoxy-1,4-benzoquinone + S-Adenosyl-L-homocysteine (R08774). Catalysed by demethylmenaquinone methyltransferase / 2-methoxy-6-polyprenyl-1,4-benzoquinol methylase: ubiE.

Modules complete in this genome
* Ubiquinone biosynthesis, prokaryotes, chorismate (+ polyprenyl-PP) => ubiquinol (M00117)
